Methylglyoxal degradation in Psychrobacter sanguinis

Class: Secondary metabolite metabolism. Proteins placed by automatic annotation (unreviewed entries).

Sub-pathway: (R)-lactate from methylglyoxal
Step 1 of 2: lactoylglutathione lyase (EC 4.4.1.5). Genes: gloA (GB996_01275, A0A844LXW3)
  (R)-S-lactoylglutathione = methylglyoxal + glutathione [RHEA:19069]
Step 2 of 2: hydroxyacylglutathione hydrolase (EC 3.1.2.6). Genes: gloB (GB996_08330, A0A844M1Y0)
  an S-(2-hydroxyacyl)glutathione + H2O = a 2-hydroxy carboxylate + glutathione + H(+) [RHEA:21864]
